Organism: Maribacter algarum (ex Zhang et al. 2020). Proteins placed by automatic annotation (unreviewed entries).

Sub-pathway: 2-hydroxy-3-oxobutyl phosphate from D-ribulose 5-phosphate
Step 1 of 1: 3,4-dihydroxy-2-butanone-4-phosphate synthase (EC 4.1.99.12). Genes: ribB (FEE95_11360, A0A5S3PQZ1)
  D-ribulose 5-phosphate = (2S)-2-hydroxy-3-oxobutyl phosphate + formate + H(+) [RHEA:18457]

Sub-pathway: 5-amino-6-(D-ribitylamino)uracil from GTP
Step 2 of 4: diaminohydroxyphosphoribosylaminopyrimidine deaminase (EC 3.5.4.26); 5-amino-6-(5-phosphoribosylamino)uracil reductase (EC 1.1.1.193). Genes: ribD (FEE95_17095, A0A5S3PHA4)
  2,5-diamino-6-hydroxy-4-(5-phosphoribosylamino)-pyrimidine + H2O + H(+) = 5-amino-6-(5-phospho-D-ribosylamino)uracil + NH4(+) [RHEA:21868]
  5-amino-6-(5-phospho-D-ribitylamino)uracil + NADP(+) = 5-amino-6-(5-phospho-D-ribosylamino)uracil + NADPH + H(+) [RHEA:17845]

Sub-pathway: riboflavin from 2-hydroxy-3-oxobutyl phosphate and 5-amino-6-(D-ribitylamino)uracil
Step 1 of 2: 6,7-dimethyl-8-ribityllumazine synthase (EC 2.5.1.78). Genes: ribH (FEE95_18350, A0A5S3PHW0)
  (2S)-2-hydroxy-3-oxobutyl phosphate + 5-amino-6-(D-ribitylamino)uracil = 6,7-dimethyl-8-(1-D-ribityl)lumazine + phosphate + 2 H2O + H(+) [RHEA:26152]

Pathway: riboflavin biosynthesis (cofactor biosynthesis) in Maribacter algarum (ex Zhang et al. 2020).
